MapMan bin: Cytoskeleton organisation > microfilament network > actin filament protein
Species: Glycine max
Database: MapMan bin assignment (MapMan store resource 533)
Identifier: 20.2.1
Parent bin: Cytoskeleton organisation > microfilament network

Genes assigned to this bin (18):
LOC100777460 LOC100777705 LOC100778206 LOC100781142 LOC100781831 LOC100787265 LOC100789000 LOC100792119 LOC100797704 LOC100798052 LOC100799890 LOC100806695 LOC100807341 LOC100811630 LOC100813210 LOC100813437 LOC100815472 SOY69
